Molybdopterin biosynthesis in Momordica charantia

Class: Cofactor biosynthesis. Proteins placed by automatic annotation (unreviewed entries).

Member: molybdopterin synthase (EC 2.8.1.12). Genes: LOC111020596 (A0A6J1DHS0)
  2 [molybdopterin-synthase sulfur-carrier protein]-C-terminal-Gly-aminoethanethioate + cyclic pyranopterin phosphate + H2O = molybdopterin + 2 [molybdopterin-synthase sulfur-carrier protein]-C-terminal Gly-Gly + 2 H(+) [RHEA:26333]
Member: molybdopterin molybdotransferase (EC 2.10.1.1); molybdopterin adenylyltransferase (EC 2.7.7.75). Genes: LOC111016487 (A0A6J1D1I0)
  adenylyl-molybdopterin + molybdate = Mo-molybdopterin + AMP + H(+) [RHEA:35047]
  molybdopterin + ATP + H(+) = adenylyl-molybdopterin + diphosphate [RHEA:31331]
Member: molybdopterin-synthase adenylyltransferase (EC 2.7.7.80); molybdopterin synthase sulfurtransferase (EC 2.8.1.11). Genes: LOC111025340 (A0A6J1E0P9)
  [molybdopterin-synthase sulfur-carrier protein]-C-terminal Gly-Gly + ATP + H(+) = [molybdopterin-synthase sulfur-carrier protein]-C-terminal Gly-Gly-AMP + diphosphate [RHEA:43616]
  [molybdopterin-synthase sulfur-carrier protein]-C-terminal Gly-Gly-AMP + S-sulfanyl-L-cysteinyl-[cysteine desulfurase] + AH2 = [molybdopterin-synthase sulfur-carrier protein]-C-terminal-Gly-aminoethanethioate + L-cysteinyl-[cysteine desulfurase] + A + AMP + 2 H(+) [RHEA:48612]
Member: cyclic pyranopterin monophosphate synthase (EC 4.6.1.17). Genes: LOC111024408 (A0A6J1DXJ9)
  (8S)-3',8-cyclo-7,8-dihydroguanosine 5'-triphosphate = cyclic pyranopterin phosphate + diphosphate [RHEA:49580]
Member: cyclic pyranopterin monophosphate synthase (EC 4.6.1.17); GTP 3',8-cyclase (EC 4.1.99.22). Genes: LOC111016182 (A0A6J1D0J5)
  (8S)-3',8-cyclo-7,8-dihydroguanosine 5'-triphosphate = cyclic pyranopterin phosphate + diphosphate [RHEA:49580]
  GTP + AH2 + S-adenosyl-L-methionine = (8S)-3',8-cyclo-7,8-dihydroguanosine 5'-triphosphate + 5'-deoxyadenosine + L-methionine + A + H(+) [RHEA:49576]
Other members. Genes: LOC111012042 (A0A6J1CKR6)
